Protoheme biosynthesis in Photorhabdus thracensis

Class: Porphyrin-containing compound metabolism. Proteins placed by automatic annotation (unreviewed entries).

Sub-pathway: protoheme from protoporphyrin-IX
Step 1 of 1: protoporphyrin ferrochelatase (EC 4.98.1.1); coproporphyrin ferrochelatase (EC 4.99.1.9). Genes: hemH (VY86_02935, A0A0F7LH41)
  heme b + 2 H(+) = protoporphyrin IX + Fe(2+) [RHEA:22584]
  Fe-coproporphyrin III + 2 H(+) = coproporphyrin III + Fe(2+) [RHEA:49572]

Not placed at a step:
Other members. Genes: VY86_06510 (A0A0F7LIU4)
